L-serine biosynthesis in Mesobacillus subterraneus

Class: Amino-acid biosynthesis. Proteins placed by automatic annotation (unreviewed entries).

Sub-pathway: L-serine from 3-phospho-D-glycerate
Step 1 of 3: phosphoglycerate dehydrogenase (EC 1.1.1.95); 2-oxoglutarate reductase (EC 1.1.1.399). Genes: UB32_14620 (A0A0D6Z699)
  (2R)-3-phosphoglycerate + NAD(+) = 3-phosphooxypyruvate + NADH + H(+) [RHEA:12641]
  (R)-2-hydroxyglutarate + NAD(+) = 2-oxoglutarate + NADH + H(+) [RHEA:49612]
Step 2 of 3: phosphoserine transaminase (EC 2.6.1.52). Genes: serC (UB32_11270, A0A0D6ZBJ1)
  O-phospho-L-serine + 2-oxoglutarate = 3-phosphooxypyruvate + L-glutamate [RHEA:14329]
  4-(phosphooxy)-L-threonine + 2-oxoglutarate = (R)-3-hydroxy-2-oxo-4-phosphooxybutanoate + L-glutamate [RHEA:16573]
